# Exopolysaccharide biosynthesis - Lacipirellula limnantheis
KEGG pathway llh00543
Organism: Lacipirellula limnantheis (Prokaryotes > Bacteria > Planctomycetota > Lacipirellula)
Genes are placed on KEGG's reference pathway by orthology. The organism may not use every step.
Class: Metabolism > Glycan biosynthesis and metabolism

Genes
cysE_1 (I41_35640): Serine acetyltransferase [K00640; EC 2.3.1.30]
cysE_2 (I41_44210): Serine acetyltransferase [K00640; EC 2.3.1.30]
I41_11180: WecA-like glycosyltransferase [K02851; EC 2.7.8.33, 2.7.8.35]
wcaJ_1 (I41_22510): UDP-glucose:undecaprenyl-phosphate glucose-1-phosphate transferase [K03606; EC 2.7.8.31]
maa_1 (I41_11110): putative colanic acid biosynthesis acetyltransferase WcaF [K03818; EC 2.3.1.-]
